Biotin metabolism - Python bivittatus (Burmese python)
KEGG pathway pbi00780
Organism: Python bivittatus (Burmese python) (Eukaryotes > Animals > Reptiles > Squamata)
Genes are placed on KEGG's reference pathway by orthology. The organism may not use every step.
Class: Metabolism > Metabolism of cofactors and vitamins

Reactions
  Malonyl-[acp] methyl ester => 3-Ketoglutaryl-[acp] methyl ester. Malonyl-[acp] methyl ester + Malonyl-[acyl-carrier protein] <=> 3-Ketoglutaryl-[acp] methyl ester + CO2 + Acyl-carrier protein (R10115, EC 2.3.1.179). Catalysed by 3-oxoacyl-[acyl-carrier-protein] synthase II: OXSM (103064523).
  Glutaryl-[acp] methyl ester => 3-Ketopimeloyl-[acp] methyl ester. Glutaryl-[acp] methyl ester + Malonyl-[acyl-carrier protein] <=> 3-Ketopimeloyl-[acp] methyl ester + CO2 + Acyl-carrier protein (R10119, EC 2.3.1.179). Catalysed by 3-oxoacyl-[acyl-carrier-protein] synthase II: OXSM.
  Biotin => Biotinyl-5'-AMP. ATP + Biotin <=> Diphosphate + Biotinyl-5'-AMP (R01074, EC 6.3.4.10, 6.3.4.11, 6.3.4.15, 6.3.4.9). Catalysed by biotin---protein ligase: HLCS (103067600).
  Biotinyl-5'-AMP => Holo-[carboxylase]. Biotinyl-5'-AMP + Apo-[carboxylase] <=> AMP + Holo-[carboxylase] (R05145, EC 6.3.4.10, 6.3.4.11, 6.3.4.15, 6.3.4.9). Catalysed by biotin---protein ligase: HLCS.
  Biocytin => L-Lysine + Biotin. Biocytin + H2O <=> Biotin + L-Lysine (R01077, EC 3.5.1.12). Catalysed by biotinidase: BTD (103068246).
